Cell cycle organisation > mitosis and meiosis > sister chromatid separation > cohesin dissociation
Panicum hallii, MapMan bin assignment (PLAZA 5.0)

Identifier: 13.3.4.4
Parent bin: Cell cycle organisation > mitosis and meiosis > sister chromatid separation
Child terms with annotated genes: Cell cycle organisation > mitosis and meiosis > sister chromatid separation > cohesin dissociation > centromeric cohesion protection factor (SGO) (2); Cell cycle organisation > mitosis and meiosis > sister chromatid separation > cohesin dissociation > separase (ESP1) (2)

Cell cycle organisation > mitosis and meiosis > sister chromatid separation > cohesin dissociation > centromeric cohesion protection factor (SGO) (2):
- Pahal.2G094400
- Pahal.9G230400

Cell cycle organisation > mitosis and meiosis > sister chromatid separation > cohesin dissociation > separase (ESP1) (2):
Pahal.1G413900, Pahal.8G238500
